L-methionine biosynthesis via salvage pathway in Jhaorihella thermophila

Class: Amino-acid biosynthesis. Proteins placed by automatic annotation (unreviewed entries).

Sub-pathway: S-methyl-5-thio-alpha-D-ribose 1-phosphate from S-methyl-5'-thioadenosine (phosphorylase route)
Step 1 of 1: S-methyl-5'-thioadenosine phosphorylase (EC 2.4.2.28). Genes: mtnP (SAMN05421751_13611, A0A1H5ZFW9)
  S-methyl-5'-thioadenosine + phosphate = 5-(methylsulfanyl)-alpha-D-ribose 1-phosphate + adenine [RHEA:11852]

Sub-pathway: L-methionine from S-methyl-5-thio-alpha-D-ribose 1-phosphate
Step 1 of 6: S-methyl-5-thioribose-1-phosphate isomerase (EC 5.3.1.23). Genes: mtnA (SAMN05421751_107117, A0A1H5W702)
  5-(methylsulfanyl)-alpha-D-ribose 1-phosphate = 5-(methylsulfanyl)-D-ribulose 1-phosphate [RHEA:19989]
  5-deoxy-alpha-D-ribose 1-phosphate = 5-deoxy-D-ribulose 1-phosphate [RHEA:61296]
